Ergothioneine biosynthesis in Actinomadura litoris

Class: Amino-acid biosynthesis. Proteins placed by automatic annotation (unreviewed entries).

Member: glutamate--cysteine ligase (EC 6.3.2.2). Genes: egtA (GNZ18_38220, A0A7K1LDY2)
  L-cysteine + L-glutamate + ATP = gamma-L-glutamyl-L-cysteine + ADP + phosphate + H(+) [RHEA:13285]
Member: L-histidine N(alpha)-methyltransferase (EC 2.1.1.44). Genes: egtD (GNZ18_38235, A0A7K1LD95)
  L-histidine + 3 S-adenosyl-L-methionine = hercynine + 3 S-adenosyl-L-homocysteine + 3 H(+) [RHEA:38471]
Member: gamma-glutamyl hercynylcysteine S-oxide synthase (EC 1.14.99.50). Genes: egtB (GNZ18_38225, A0A7K1LDP7)
  gamma-L-glutamyl-L-cysteine + hercynine + O2 = gamma-L-glutamyl-hercynylcysteine S-oxide + H2O [RHEA:42672]
Member: gamma-glutamyl hercynylcysteine S-oxide hydrolase (EC 3.5.1.118). Genes: egtC (GNZ18_38230, A0A7K1LD82)
  gamma-L-glutamyl-hercynylcysteine S-oxide + H2O = S-(hercyn-2-yl)-L-cysteine S-oxide + L-glutamate [RHEA:42684]
